Organism: Arenibacter echinorum. Proteins placed by automatic annotation (unreviewed entries).

Sub-pathway: D-alanine from L-alanine
Step 1 of 1: alanine racemase (EC 5.1.1.1). Genes: LV92_01111 (A0A327RCZ2)
  L-alanine = D-alanine [RHEA:20249]

Pathway: D-alanine biosynthesis (amino-acid biosynthesis) in Arenibacter echinorum.
